Organism: Sulfitobacter alexandrii. Proteins placed by automatic annotation (unreviewed entries).

Member: L-erythrulose-1-phosphate isomerase (EC 5.3.1.33). Genes: tpiA (BOO69_07080, A0A1J0WFX0)
  L-erythrulose 1-phosphate = D-erythrulose 4-phosphate [RHEA:49588]

Pathway: erythritol degradation (carbohydrate metabolism) in Sulfitobacter alexandrii.
